Biosynthesis of enediyne antibiotics - Mycobacterium kubicae
KEGG pathway mku01059
Organism: Mycobacterium kubicae (Prokaryotes > Bacteria > Actinomycetota > Mycobacterium)
Genes are placed on KEGG's reference pathway by orthology. The organism may not use every step.
Class: Metabolism > Metabolism of terpenoids and polyketides

Genes:
* I2456_15900: alpha/beta fold hydrolase [K21159]
